Organism: Homo sapiens
Evidence: text mining, prediction, high-throughput screens or automatic expansion of pathway diagrams; not curated as such by hand

Text-mined or predicted regulation:
Transcription factors without a cited paper, each regulates transcription of [this gene product]: BMAL1, IRF2 [ReMap, DoRothEA confidence D]; CTCF, EGR1, ETS1, FOS, FOXA1, FOXP1, HNF4A, PRDM14, STAT1, TFAP2C [PAZAR, DoRothEA confidence D]; E2F4 [JASPAR, PAZAR, DoRothEA confidence C]; FOXK2 [ARACNe-GTEx, ReMap, DoRothEA confidence C]

Target: USP42
Identifier: Q9H9J4
Protein name: Ubiquitin carboxyl-terminal hydrolase 42